A KEGG organism pathway
Organism: Dichomitus squalens (Eukaryotes > Fungi > Basidiomycetes > Agaricomycetes)
Derived from the reference map by orthology, which does not show that the pathway is active here.

## Reactions
  (3S)-3-Hydroxyadipyl-CoA => 3-Oxoadipyl-CoA. (3S)-3-Hydroxyadipyl-CoA + NAD+ <=> 3-Oxoadipyl-CoA + NADH + H+ (R06941, EC 1.1.1.157). Catalysed by 3-hydroxybutyryl-CoA dehydrogenase: DICSQDRAFT_158002.
  Phenylpyruvate <=> L-Phenylalanine. L-Phenylalanine + 2-Oxoglutarate <=> Phenylpyruvate + L-Glutamate (R00694, EC 2.6.1.1, 2.6.1.5, 2.6.1.57, 2.6.1.9). Catalysed by histidinol-phosphate aminotransferase: DICSQDRAFT_101490; aromatic amino acid aminotransferase I / 2-aminoadipate transaminase: DICSQDRAFT_135879, DICSQDRAFT_181832; aspartate aminotransferase, cytoplasmic: DICSQDRAFT_177399; aspartate aminotransferase, mitochondrial: DICSQDRAFT_47211.
  Phenylpyruvate <=> 2-Hydroxy-3-phenylpropenoate (R01378, EC 5.3.2.1). Catalysed by phenylpyruvate tautomerase: DICSQDRAFT_104168.
  2-Phenylacetamide => Phenylacetic acid. 2-Phenylacetamide + H2O <=> Phenylacetic acid + Ammonia (R02540, EC 3.5.1.4). Catalysed by amidase: DICSQDRAFT_158427, DICSQDRAFT_182334, DICSQDRAFT_158690, DICSQDRAFT_148213, DICSQDRAFT_148214, DICSQDRAFT_162270.
  L-Phenylalanine => trans-Cinnamate. L-Phenylalanine <=> trans-Cinnamate + Ammonia (R00697, EC 4.3.1.24). Catalysed by phenylalanine ammonia-lyase: DICSQDRAFT_92085, DICSQDRAFT_52356.
  L-Phenylalanine => Phenethylamine. L-Phenylalanine <=> Phenethylamine + CO2 (R00699, EC 4.1.1.28). Catalysed by aromatic-L-amino-acid/L-tryptophan decarboxylase: DICSQDRAFT_155009.
  Phenethylamine <=> Phenylacetaldehyde. Phenethylamine + Oxygen + H2O <=> Phenylacetaldehyde + Ammonia + Hydrogen peroxide (R02613, EC 1.4.3.21). Catalysed by primary-amine oxidase: DICSQDRAFT_85414, DICSQDRAFT_93162.

This pathway is Phenylalanine metabolism - Dichomitus squalens.
KEGG pathway dsq00360
Class: Metabolism > Amino acid metabolism
